Organism: Oryza sativa ssp. indica
Source: MapMan bin assignment (PLAZA 5.0)

Genes assigned to this bin (1):
- OsR498G0305326300.01

MapMan bin: External stimuli response > pathogen > effector-triggered immunity (ETI) network > RIN4-RPM1 immune signalling > RIN4-protein kinase (RIPK)
Identifier: 26.9.2.2.3
Parent bin: External stimuli response > pathogen > effector-triggered immunity (ETI) network > RIN4-RPM1 immune signalling
